One subsystem of Lelliottia_amnigena_S18_bc18__testmultiplegenomes_RAST_fbamodel_SEED_model (TheMEMOLab/SalmonMicrobialGenomeAtlas_SMGA), a genome-scale metabolic model of Lelliottia amnigena: 5 reactions and 6 genes.
The model file names no subsystems; reactions are grouped by the subsystem or pathway that their identifiers have in BiGG, VMH, KEGG or MetaCyc, so a group may be only a fragment of its pathway.

- H2O + Glycerophosphocholine -> H+ + Glycerol-3-phosphate + Choline in the cytosol_0. sn-Glycero-3-phosphocholine glycerophosphohydrolase (EC 3.1.4.2, 3.1.4.46), encoded by Lelliottia_amnigena_S18_bc18__testmultiplegenomes.RAST.CDS.2478.
- NADP + Glycerol-3-phosphate <-> NADPH + H+ + Glycerone-phosphate in the cytosol_0. sn-Glycerol-3-phosphate:NADP+ 2-oxidoreductase (EC 1.1.1.94), encoded by Lelliottia_amnigena_S18_bc18__testmultiplegenomes.RAST.CDS.2997.
- NAD + Glycerol-3-phosphate <-> NADH + H+ + Glycerone-phosphate in the cytosol_0. sn-Glycerol-3-phosphate:NAD+ 2-oxidoreductase (EC 1.1.1.8, 1.1.1.94), encoded by Lelliottia_amnigena_S18_bc18__testmultiplegenomes.RAST.CDS.2997.
- FAD + H+ + Glycerol-3-phosphate <-> Glycerone-phosphate + FADH2 in the cytosol_0. sn-Glycerol-3-phosphate:(acceptor) 2-oxidoreductase (EC 1.1.5.3, 1.1.99.5), encoded by (Lelliottia_amnigena_S18_bc18__testmultiplegenomes.RAST.CDS.1239 or Lelliottia_amnigena_S18_bc18__testmultiplegenomes.RAST.CDS.1238) or Lelliottia_amnigena_S18_bc18__testmultiplegenomes.RAST.CDS.1240 or Lelliottia_amnigena_S18_bc18__testmultiplegenomes.RAST.CDS.2458.
- H2O + Glycerophosphoethanolamine -> H+ + Glycerol-3-phosphate + Aminoethanol in the cytosol_0. sn-Glycero-3-phosphoethanolamine glycerophosphohydrolase (EC 3.1.4.2, 3.1.4.46), encoded by Lelliottia_amnigena_S18_bc18__testmultiplegenomes.RAST.CDS.2478.

Genes: Lelliottia_amnigena_S18_bc18__testmultiplegenomes.RAST.CDS.2997, Lelliottia_amnigena_S18_bc18__testmultiplegenomes.RAST.CDS.1239, Lelliottia_amnigena_S18_bc18__testmultiplegenomes.RAST.CDS.1238, Lelliottia_amnigena_S18_bc18__testmultiplegenomes.RAST.CDS.1240, Lelliottia_amnigena_S18_bc18__testmultiplegenomes.RAST.CDS.2458, Lelliottia_amnigena_S18_bc18__testmultiplegenomes.RAST.CDS.2478

Subsystem: Glycerophospholipid metabolism